Virion - Ebolavirus, Lyssavirus and Morbillivirus - Harpia harpyja (harpy eagle)
KEGG pathway hhar03265
Organism: Harpia harpyja (harpy eagle) (Eukaryotes > Animals > Birds > Accipitriformes)
Derived from the reference map by orthology, which does not show that the pathway is active here.
Only part of this genome's gene assignments is listed here.
Class: Genetic Information Processing > Information processing in viruses

[Genes]
  NGFR (128140857): tumor necrosis factor receptor superfamily member 16 [K02583]
  CHRNA1 (128144351): nicotinic acetylcholine receptor alpha-1 [K04803]
  NCAM1 (128141628): (RefSeq) neural cell adhesion molecule 1 isoform X1 [K06491]
  NCAM2 (128145057): (RefSeq) neural cell adhesion molecule 2 [K06491]
  SLAMF1 (128145549): signaling lymphocytic activation molecule family member 1 [K06536]
  128147539: C-type lectin domain family 4 member L/M [K06563]
  NECTIN4 (128145566): poliovirus receptor-related 4 [K06593]
